External stimuli response > gravity
Eragrostis curvula, MapMan bin assignment (PLAZA 5.0)

Identifier: 26.3
Parent bin: External stimuli response
Child terms with annotated genes: External stimuli response > gravity > sensing and signalling (17)

External stimuli response > gravity > sensing and signalling (17):
EJB05_02037 EJB05_06148 EJB05_11272 EJB05_11307 EJB05_11315 EJB05_11521 EJB05_15623 EJB05_18934 EJB05_19971 EJB05_27884 EJB05_29808 EJB05_29809 EJB05_34488 EJB05_45485 EJB05_46853 EJB05_57005 EJB05_57076
